S-adenosylmethioninamine biosynthesis in Gracilibacillus halophilus YIM-C55.5

Class: Amine and polyamine biosynthesis. Proteins placed by automatic annotation (unreviewed entries).

Sub-pathway: S-adenosylmethioninamine from S-adenosyl-L-methionine
Step 1 of 1: adenosylmethionine decarboxylase (EC 4.1.1.50). Genes: speH (J416_07697, N4WLP7)
  S-adenosyl-L-methionine + H(+) = S-adenosyl 3-(methylsulfanyl)propylamine + CO2 [RHEA:15981]
